Tricarboxylic acid cycle in Apibacter mensalis

Class: Carbohydrate metabolism. Proteins placed by automatic annotation (unreviewed entries).

Sub-pathway: (S)-malate from fumarate
Step 1 of 1: fumarate hydratase (EC 4.2.1.2). Genes: fumC (Ga0061079_1088, A0A0X3AMW2)
  (S)-malate = fumarate + H2O [RHEA:12460]

Sub-pathway: isocitrate from oxaloacetate
Step 1 of 2: citrate synthase (unknown stereospecificity) (EC 2.3.3.16); citrate (Si)-synthase (EC 2.3.3.1). Genes: Ga0061079_11314 (A0A0X3AR96)
  oxaloacetate + acetyl-CoA + H2O = citrate + CoA + H(+) [RHEA:16845]
Step 2 of 2: aconitate hydratase (EC 4.2.1.3). Genes: Ga0061079_1146 (A0A0X3ARL8)
  citrate = D-threo-isocitrate [RHEA:10336]

Sub-pathway: succinate from succinyl-CoA (ligase route)
Step 1 of 1: succinate--CoA ligase (ADP-forming) (EC 6.2.1.5); succinate--CoA ligase (GDP-forming) (EC 6.2.1.4). Genes: sucC (Ga0061079_101228, A0A0X3AM58), sucD (Ga0061079_1027, A0A0X3AM61)
  succinate + ATP + CoA = succinyl-CoA + ADP + phosphate [RHEA:17661]
  GTP + succinate + CoA = succinyl-CoA + GDP + phosphate [RHEA:22120]
